Organism: Vreelandella subterranea. Proteins placed by automatic annotation (unreviewed entries).

Sub-pathway: phosphatidylethanolamine from CDP-diacylglycerol
Step 2 of 2: phosphatidylserine decarboxylase (EC 4.1.1.65). Genes: psd (SAMN04487958_102194, A0A1H9R3K6)
  a 1,2-diacyl-sn-glycero-3-phospho-L-serine + H(+) = a 1,2-diacyl-sn-glycero-3-phosphoethanolamine + CO2 [RHEA:20828]

Pathway: phosphatidylethanolamine biosynthesis (phospholipid metabolism) in Vreelandella subterranea.
